Organism: Elaeis guineensis
Source: PlantRegMap
Method: promoter scan with the factor's binding motif, no further support

Genes with the motif in their promoter (338):
LOC105035165, LOC105046054, LOC105058279, LOC105042050, LOC105057925, LOC105038179, LOC105053531, LOC105037704, LOC105054850, LOC105043264, LOC105056484, LOC105053946, LOC105037120, LOC105046198, LOC105043731, LOC105051150, LOC105055605, LOC105045460, LOC105051716, LOC105049689, LOC105041010, LOC105059272, rpl20, LOC105043735, LOC105060587,
LOC105048176, LOC105047556, LOC105046726, LOC105038004, LOC105050995, LOC105053566, LOC105052589, LOC105041195, LOC105041196, LOC105055364, LOC105049905, LOC105046814, LOC105052296, LOC105036808, LOC105036155, LOC105032806, LOC105056958, LOC105060304, LOC105051604, LOC105050547, LOC105060389, LOC105050548, LOC105034507, LOC105034260, LOC105053662,
LOC105042175, LOC105059561, LOC105052566, LOC105051049, LOC105035387, LOC105037435, LOC105047184, LOC105037617, LOC105037975, LOC105053029, LOC105034929, LOC105053979, LOC105041653, LOC105051338, LOC105036282, LOC105043346, LOC105036124, LOC105058489, LOC105047745, LOC105040601, LOC105032322, LOC105040414, LOC105033261, LOC105050987, LOC105037785,
LOC105057222, LOC105033674, LOC105038348, LOC105034364, LOC105041246, LOC105032225, LOC105040089, LOC105039184, LOC105059322, LOC105048378, LOC105037054, LOC105041133, LOC105044717, LOC105035991, LOC105057474, LOC105060592, LOC105058640, LOC105059529, LOC105037052, LOC105037539, LOC105057852, LOC105059507, LOC105044786, LOC105033237, LOC105039816,
LOC105057152, LOC105043469, LOC105044402, LOC105056320, LOC105037309, LOC105045741, LOC105048370, LOC105058988, LOC105032435, LOC105032083, LOC105054160, LOC105035674, LOC105047064, LOC105058154, LOC105048520, LOC105057541, LOC105038053, LOC105055113, LOC105044123, LOC105052225, LOC105032311, LOC105050001, LOC105037329, LOC105045817, LOC105037690,
LOC105033243, LOC105047136, LOC105059146, TRNAS-GCU, LOC105061299, LOC105042695, LOC105033741, LOC105050272, LOC105041237, LOC105054932, LOC105040239, LOC105043472, LOC105049146, LOC105034036, LOC105031972, LOC105033310, LOC105060536, LOC105057502, LOC105059269, LOC105056974, LOC105042809, LOC105043898, LOC105059753, LOC105035937, LOC105045662,
LOC105033871, LOC105036710, LOC105037004, LOC105059144, LOC105041247, LOC105032348, LOC105057115, LOC105057945, LOC105054086, LOC105035300, LOC105056767, LOC105039706, LOC105038510, LOC105060382, LOC105036399, LOC105032261, LOC105043930, LOC105042658, LOC105047949, LOC105057048, LOC105052612, LOC105037082, LOC105041037, LOC105058464, LOC105058340,
LOC105044018, LOC105048855, LOC105037706, LOC105034989, LOC105037150, LOC105060811, LOC105053468, LOC105043523, LOC105052137, LOC105035609, LOC105047110, LOC105033697, LOC105038153, LOC105049413, LOC105035104, LOC105057442, LOC105054319, LOC105051751, LOC105059382, LOC105041449, LOC105043415, LOC105053084, LOC105042860, LOC105044200, LOC105061277,
LOC105044601, LOC105038381, LOC105044891, LOC105050181, LOC105056144, LOC105045907, LOC105047763, LOC105033084, LOC105048852, LOC105061421, LOC105033872, LOC105032943, LOC105038919, LOC105035037, LOC105045714, LOC105032679, LOC105058984, LOC105035853, LOC105032146, LOC105033300, LOC105042094, LOC105057259, LOC105032190, LOC105045138, LOC105036116,
LOC105054492, LOC105058350, LOC105051500, LOC105043176, LOC105040960, LOC105034890, LOC105060582, LOC105040918, LOC105036146, LOC105049290, LOC105040480, LOC105038637, LOC105051997, LOC105032300, LOC105047899, LOC105056554, LOC105061417, LOC105057135, LOC105058931, LOC105042671, LOC105042821, LOC105042879, LOC105048612, LOC105041611, LOC105055284,
LOC105060117, LOC105043429, LOC105039259, LOC105057231, LOC105050694, LOC105040237, LOC105048259, LOC105035194, LOC105045475, LOC105057335, LOC105045390, LOC105032739, LOC105032942, LOC105052107, LOC105049996, LOC105037809, LOC105041328, LOC105034541, LOC105032772, LOC105035264, LOC105045510, LOC105051005, LOC105044071, LOC105054583, LOC105033726,
LOC105043439, LOC105047072, LOC105034013, LOC105054157, LOC105057927, LOC105033452, LOC105040451, LOC105060254, LOC105055697, LOC105043742, LOC105046221, LOC105039997, LOC105039883, LOC105045031, LOC105042684, LOC105061001, LOC105049928, LOC105047836, LOC105046587, LOC105052784, LOC105050223, LOC105044700, LOC105032645, LOC105035901, LOC105051006,
LOC105049408, LOC105045593, LOC105049396, LOC105047875, LOC105053830, LOC105061114, LOC105060831, LOC105033038, LOC105056569, LOC105051797, LOC105032707, LOC105043366, LOC105049956, LOC105037051, LOC105055373, LOC105032218, LOC105043915, LOC105058628, LOC105050588, LOC105060411, LOC105038633, LOC105050621, LOC105053951, LOC105053086, LOC105053744,
LOC105055908, LOC105041845, LOC105054790, LOC105036381, LOC105049581, LOC105058768, LOC105038424, LOC105057441, LOC105051663, LOC105035557, LOC105049844, LOC105057077, LOC105045884

Regulon: LOC105045031 targets
Product: homeobox protein knotted-1-like 1
